Organism: Streptomyces kaniharaensis. Proteins placed by automatic annotation (unreviewed entries).

Sub-pathway: N-formimidoyl-L-glutamate from L-histidine
Step 1 of 3: histidine ammonia-lyase (EC 4.3.1.3). Genes: hutH (F7Q99_09680, A0A6N7KQ36)
  L-histidine = trans-urocanate + NH4(+) [RHEA:21232]
Step 2 of 3: urocanate hydratase (EC 4.2.1.49). Genes: hutU (F7Q99_09660, A0A6N7KR53)
  4-imidazolone-5-propanoate = trans-urocanate + H2O [RHEA:13101]
Step 3 of 3: imidazolonepropionase (EC 3.5.2.7). Genes: hutI (F7Q99_09645, A0A6N7KMA6)
  4-imidazolone-5-propanoate + H2O = N-formimidoyl-L-glutamate [RHEA:23660]

Pathway: L-histidine degradation into L-glutamate (amino-acid degradation) in Streptomyces kaniharaensis.
